Organism: Pseudomonas poae. Proteins placed by automatic annotation (unreviewed entries).

Member: acyl phosphate:glycerol-3-phosphate acyltransferase (EC 2.3.1.275). Genes: plsY (CQZ99_18860, A0A2S9EI74)
  an acyl phosphate + sn-glycerol 3-phosphate = a 1-acyl-sn-glycero-3-phosphate + phosphate [RHEA:34075]
Member: phosphate acyltransferase (EC 2.3.1.274). Genes: plsX (CQZ99_25160, A0A2S9E9A9)
  a fatty acyl-[ACP] + phosphate = an acyl phosphate + holo-[ACP] [RHEA:42292]

Pathway: phospholipid metabolism (lipid metabolism) in Pseudomonas poae.
